Organism: Henriciella algicola. Proteins placed by automatic annotation (unreviewed entries).

Member: UDP-N-acetylglucosamine diphosphorylase (EC 2.7.7.23); glucosamine-1-phosphate N-acetyltransferase (EC 2.3.1.157). Genes: glmU (D1222_10775, A0A399RGB9)
  N-acetyl-alpha-D-glucosamine 1-phosphate + UTP + H(+) = UDP-N-acetyl-alpha-D-glucosamine + diphosphate [RHEA:13509]
  alpha-D-glucosamine 1-phosphate + acetyl-CoA = N-acetyl-alpha-D-glucosamine 1-phosphate + CoA + H(+) [RHEA:13725]
Member: UDP-3-O-(3-hydroxymyristoyl)glucosamine N-acyltransferase (EC 2.3.1.191). Genes: lpxD (D1222_11135, A0A399RBU4)
  a UDP-3-O-[(3R)-3-hydroxyacyl]-alpha-D-glucosamine + a (3R)-hydroxyacyl-[ACP] = a UDP-2-N,3-O-bis[(3R)-3-hydroxyacyl]-alpha-D-glucosamine + holo-[ACP] + H(+) [RHEA:53836]

Pathway: LPS lipid A biosynthesis (bacterial outer membrane biogenesis) in Henriciella algicola.
